Organism: Colius striatus. Proteins placed by automatic annotation (unreviewed entries).

Member: carnitine O-palmitoyltransferase (EC 2.3.1.21); carnitine O-octanoyltransferase (EC 2.3.1.137). Genes: N325_07748 (A0A091K1J9)
  (R)-carnitine + hexadecanoyl-CoA = O-hexadecanoyl-(R)-carnitine + CoA [RHEA:12661]
  octanoyl-CoA + (R)-carnitine = O-octanoyl-(R)-carnitine + CoA [RHEA:17177]
  4,8-dimethylnonanoyl-CoA + (R)-carnitine = O-4,8-dimethylnonanoyl-(R)-carnitine + CoA [RHEA:44860]
  tetradecanoyl-CoA + (R)-carnitine = O-tetradecanoyl-(R)-carnitine + CoA [RHEA:44832]
  (9Z)-tetradecenoyl-CoA + (R)-carnitine = O-(9Z)-tetradecenoyl-(R)-carnitine + CoA [RHEA:44848]
  eicosanoyl-CoA + (R)-carnitine = O-eicosanoyl-(R)-carnitine + CoA [RHEA:44844]
  (5Z)-tetradecenoyl-CoA + (R)-carnitine = O-(5Z)-tetradecenoyl-(R)-carnitine + CoA [RHEA:44852]
  (R)-carnitine + (9Z)-octadecenoyl-CoA = O-(9Z)-octadecenoyl-(R)-carnitine + CoA [RHEA:44856]
  decanoyl-CoA + (R)-carnitine = O-decanoyl-(R)-carnitine + CoA [RHEA:44828]
  (R)-carnitine + octadecanoyl-CoA = O-octadecanoyl-(R)-carnitine + CoA [RHEA:44840]
  dodecanoyl-CoA + (R)-carnitine = O-dodecanoyl-R-carnitine + CoA [RHEA:40279]
Member. Genes: N325_04678 (A0A091JRU3)
  (3S)-hydroxyhexadecanoyl-CoA + NAD(+) = 3-oxohexadecanoyl-CoA + NADH + H(+) [RHEA:31159]
  (3S)-hydroxydecanoyl-CoA + NAD(+) = 3-oxodecanoyl-CoA + NADH + H(+) [RHEA:31187]
  (3S)-hydroxyhexadecanoyl-CoA = (2E)-hexadecenoyl-CoA + H2O [RHEA:31163]
Other members. Genes: N325_12319 (A0A091K5L2)

Pathway: fatty acid beta-oxidation (lipid metabolism) in Colius striatus.
